MapMan bin: Protein biosynthesis > ribosome biogenesis > rRNA biosynthesis > rRNA processing factor (APUM23)
Species: Aquilegia oxysepala
Database: MapMan bin assignment (PLAZA 5.0)
Identifier: 17.1.1.3
Parent bin: Protein biosynthesis > ribosome biogenesis > rRNA biosynthesis

Genes assigned to this bin (1):
- Aqoxy7G00926
